Redox Metabolism in Gryllotalpicola ginsengisoli DSM 22003
Subsystem of EMBL GEMs Gryllotalpicola ginsengisoli DSM 22003, a genome-scale metabolic model of Gryllotalpicola ginsengisoli DSM 22003. It holds 7 reactions and 9 genes.
The model file names no subsystems; reactions are grouped by the subsystem or pathway that their identifiers have in BiGG, VMH, KEGG or MetaCyc, so a group may be only a fragment of its pathway.

1. BMNMSHS
   Mycothiol (reduced) + Bimane -> 2 H+ + Bimane conjugated mycothiol (mtb)  (cytosol)

2. Cys-1D-myo-inositol 2-deoxy-D-glucopyranoside synthase (CIGAMS)
   ATP + L-Cysteine + 1D-myo-inositol 2-deoxy-D-glucopyranoside -> AMP + 2 H+ + Diphosphate + Cys-1D-myo-inositol 2-deoxy-D-glucopyranoside  (cytosol)
   Genes: WP_022880704.1

3. CYTBD2
   2 H+ [cytosol] + Menaquinol 8 [cytosol] + 0.5 O2 [cytosol] -> H2O [cytosol] + Menaquinone 8 [cytosol] + 2 H+ [extracellular space]
   Genes: WP_022880764.1 and WP_022880765.1 and WP_051142613.1

4. Peroxidase (multiple substrates) (PRDX), EC 1.11.1.7
   Hydrogen peroxide + Methanol -> Formaldehyde + 2 H2O  (cytosol)
   Genes: WP_022881584.1

5. Aldehyde dehydrogenase  formaldehyde  NAD (ALDD1), EC 1.2.1.46
   Formaldehyde + H2O + NAD+ -> Formate + 2 H+ + NADH  (cytosol)
   Genes: WP_022881031.1 or WP_022882039.1 or WP_022883036.1

6. FORMCOAL
   ATP + CoA + Formate -> AMP + Formyl-CoA + Diphosphate  (cytosol)

7. Formyl coa hydrolase (FCOAH2), EC 3.1.2.10
   Formyl-CoA + H2O -> CoA + Formate + H+  (cytosol)
   Genes: WP_022881024.1